L-lysine biosynthesis V in Nitrososphaera viennensis EN76
Subsystem of KBase model GCF_000698785.1, a genome-scale metabolic model of Nitrososphaera viennensis EN76. It holds 3 reactions and 3 genes.
The model file names no subsystems; reactions are grouped by the subsystem or pathway that their identifiers have in BiGG, VMH, KEGG or MetaCyc, so a group may be only a fragment of its pathway.

1. N2-acetyl-L-aminoadipate kinase, EC 2.7.2.-
   ATP + N2-Acetyl-L-aminoadipate <-> ADP + N2-Acetyl-L-aminoadipyl-delta-phosphate  (cytosol)
   Genes: NVIE_RS08015
   KEGG R06842

2. rxn04658, EC 1.2.1.-
   NADPH + H+ + N2-Acetyl-L-aminoadipyl-delta-phosphate -> NADP + Phosphate + N2-Acetyl-L-aminoadipate semialdehyde  (cytosol)
   Genes: argC
   KEGG R06843

3. rxn04660, EC 3.5.1.-
   H2O + N2-Acetyl-L-lysine <-> Acetate + L-Lysine  (cytosol)
   Genes: NVIE_RS01285
   KEGG R06845

Genes: NVIE_RS08015, NVIE_RS01285, argC